# Coenzyme metabolism > tetrapyrrol biosynthesis > 5-aminolevulinic acid formation > glutamyl-tRNA reductase regulation > regulatory factor (FLU)

Organism: Durio zibethinus
Source: MapMan bin assignment (PLAZA 5.0)

Genes assigned to this bin (2):
- Duzib235G0527
- Duzib160G0466

Identifier: 7.12.1.3.1
Parent bin: Coenzyme metabolism > tetrapyrrol biosynthesis > 5-aminolevulinic acid formation > glutamyl-tRNA reductase regulation
